Protein homeostasis > ubiquitin-proteasome system > ubiquitin-fold protein conjugation > CULLIN-based E3 ubiquitin ligase activities > CUL1-based/SCF E3 ubiquitin ligase complexes > F-BOX regulatory substrate adaptor activities > substrate adaptor *(SNIPER4)
Solanum tuberosum, MapMan bin assignment (Mercator4 v7, UniTato)

Identifier: 19.2.2.12.3.3.53
Parent bin: Protein homeostasis > ubiquitin-proteasome system > ubiquitin-fold protein conjugation > CULLIN-based E3 ubiquitin ligase activities > CUL1-based/SCF E3 ubiquitin ligase complexes > F-BOX regulatory substrate adaptor activities

Genes assigned to this bin (15):
Soltu.DM.01G011540, Sotub01g015100, Soltu.DM.03G017350, Soltu.DM.03G017220, Soltu.DM.01G011790, Soltu.DM.01G011550, Soltu.DM.01G011830, Soltu.DM.01G011770, Soltu.DM.03G017280, Soltu.DM.01G011530, Soltu.DM.03G017370, Soltu.DM.03G017300, Soltu.DM.03G017230, Soltu.DM.03G017340, PGSC0003DMG402014333
